Organism: Pseudonocardia bannensis. Proteins placed by automatic annotation (unreviewed entries).

Member: D-glycero-beta-D-manno-heptose 1-phosphate adenylyltransferase (EC 2.7.7.70). Genes: rfaE2 (HF519_00055, A0A848DAR3)
  D-glycero-beta-D-manno-heptose 1-phosphate + ATP + H(+) = ADP-D-glycero-beta-D-manno-heptose + diphosphate [RHEA:27465]

Pathway: LPS core biosynthesis (bacterial outer membrane biogenesis) in Pseudonocardia bannensis.
